A KEGG organism pathway
Organism: Mycobacterium paragordonae (Prokaryotes > Bacteria > Actinomycetota > Mycobacterium)
Genes are placed on KEGG's reference pathway by orthology. The organism may not use every step.

Reaction sequence 1:
(1) UDP-glucose => UDP-glucuronate. UDP-glucose + H2O + 2 NAD+ <=> UDP-glucuronate + 2 NADH + 2 H+ (R00286, EC 1.1.1.22). Catalysed by UDPglucose 6-dehydrogenase: C0J29_03430.
(2) UDP-glucuronate <=> UDP-D-galacturonate (R01385, EC 5.1.3.6). Catalysed by UDP-glucuronate 4-epimerase: C0J29_16555.

Further reactions:
- D-Glucuronolactone <=> D-Glucarate. D-Glucuronolactone + NAD+ + 2 H2O <=> D-Glucarate + NADH + H+ (R02957, EC 1.2.1.3). Catalysed by aldehyde dehydrogenase (NAD+): C0J29_21625, C0J29_23295, C0J29_23670, C0J29_25900, C0J29_26950, C0J29_30765, C0J29_02040, C0J29_02670, C0J29_15825.
- 2,5-Dioxopentanoate <=> 2-Oxoglutarate. 2,5-Dioxopentanoate + NADP+ + H2O <=> 2-Oxoglutarate + NADPH + H+ (R00264, EC 1.2.1.3). Catalysed by aldehyde dehydrogenase (NAD+): C0J29_21625, C0J29_23295, C0J29_23670, C0J29_25900, C0J29_26950, C0J29_30765, C0J29_02040, C0J29_02670, C0J29_15825.

The pathway described above: Ascorbate and aldarate metabolism - Mycobacterium paragordonae
KEGG pathway mpag00053
Class: Metabolism > Carbohydrate metabolism

Modules complete in this genome:
- UDP-GlcA/GalA biosynthesis, UDP-Glc => UDP-GlcA => UDP-GalA (M00999)
